MapMan bin: Coenzyme metabolism > iron-sulfur cluster assembly machinery > plastidial SUF system > transfer phase > scaffold protein (SUF-A)
Species: Musa acuminata
Database: MapMan bin assignment (PLAZA 5.0)
Identifier: 7.11.1.2.1
Parent bin: Coenzyme metabolism > iron-sulfur cluster assembly machinery > plastidial SUF system > transfer phase

Genes assigned to this bin (2):
- Ma05_g06120
- Ma02_g21410
